Organism: Solanum lycopersicum
Source: MapMan bin assignment (MapMan store resource 539)

Glutamate group biosynthesis (42):
LOC101251185 GAD2 LOC101253226 LOC101262033 LOC101260925 LOC101244293 NAOAT LOC101246383 LOC101253191 LOC101264475 LOC101252029 LOC544313 LOC101245890 LOC101267549 ProT2 ProT1 LOC101243855 ASS OTC LOC101247538 LOC101259235 LOC101244621 Solyc04g039620 LOC100301981 Solyc08g076970
LOC101254644 LOC101246902 Solyc08g043170 LOC101250407 Solyc05g052820 LOC101245324 LOC101258052 Solyc08g076980 GAD3 LOC101268295 LOC101252123 OAT Solyc04g076320 LOC101265059 NAGK LOC101261090 LOC101259343

Aspartate group biosynthesis (56):
LOC101257877, LOC101258465, LOC101244777, LOC101250617, LOC101261134, LOC101268696, LOC101255136, Solyc06g069400, AS1, LOC101251816, LOC101258399, Solyc12g019300, LOC101266369, LOC101246955, Solyc04g008760, Solyc09g065520, CHRD, LOC101253875, LOC101254608, LOC101265082, LOC101247891, Solyc09g082640, Solyc11g040390, LOC101245157, Solyc04g077240,
CGS, LOC101256428, LOC101246533, Solyc01g005250, LOC101249215, LOC101250089, LOC101254039, LOC101264707, LOC101249769, Solyc02g091970, LOC101252944, LOC101257242, LOC101055519, LOC101259236, Solyc09g082650, LOC101257275, Solyc07g061940, LOC101246455, ER69, LOC101261903, LOC101250558, LOC101263926, LOC101261313, LOC101257584, LOC101253321,
LOC101265352, CHRDi, LOC101265804, LOC101266846, LOC101260521, LOC101252192

Pyruvate group biosynthesis (25):
- IPMS2 (isopropylmalate synthase)
- LOC101244614 (3-isopropylmalate dehydratase large subunit, chloroplastic)
- LOC101245066 (2-isopropylmalate synthase B)
- LOC101246328 (alanine aminotransferase 2-like)
- LOC101246533 (dihydroxy-acid dehydratase, chloroplastic)
- LOC101247891 (acetolactate synthase 2, chloroplastic)
- LOC101247914 (3-isopropylmalate dehydrogenase, chloroplastic)
- LOC101250813 (3-isopropylmalate dehydratase small subunit 1)
- LOC101252944 (acetolactate synthase small subunit 2, chloroplastic)
- LOC101253875 (branched-chain-amino-acid aminotransferase 2, chloroplastic)
- LOC101254608 (branched-chain-amino-acid aminotransferase 2, chloroplastic-like)
- LOC101257242 (ketol-acid reductoisomerase, chloroplastic-like)
- LOC101260239 (alanine aminotransferase 2)
- LOC101261134 (ketol-acid reductoisomerase, chloroplastic)
- LOC101261313 (branched-chain-amino-acid aminotransferase 2, chloroplastic-like)
- LOC101264707 (dihydroxy-acid dehydratase-like)
- LOC101265804
- LOC101266391 (3-isopropylmalate dehydratase large subunit, chloroplastic)
- LOC101268696 (acetolactate synthase 1, chloroplastic-like)
- Solyc01g104230
- Solyc02g091970
- Solyc03g123610
- Solyc04g077240
- Solyc07g061940
- Solyc12g019300

Serine group biosynthesis (14):
LOC101244415, LOC101245503, LOC101246616, LOC101250548, LOC101253958, LOC101254553, LOC101254617, LOC101254848, LOC101256090, LOC101259725, LOC101264434, LOC101266918, LOC101266998, Solyc07g065340

Shikimate group biosynthesis (35):
LOC101251350, LOC101247693, LOC101250390, LOC543977, LOC101263817, LOC101255433, LOC101260492, LOC101265030, LOC101244841, LOC101264432, LOC101251841, LOC101247331, LOC544152, Solyc11g017240, LOC101254921, LOC544153, LOC101243843, PAT, LOC101259263, LOC101247833, Solyc01g105383, LOC101265440, LOC101257271, LOC101249247, CS2,
LOC101259361, LOC101258500, LOC101251295, LOC101251252, LOC101247666, SK, CS1, DHQS, LOC543548, LOC101256529

Degradation (80):
ADH12A1 ALDH6B2 ARG1 ARG2 GABA-TP1 GABA-TP2 GABA-TP3 LOC100037737 LOC101243918 LOC101244007 LOC101244151 LOC101244469 LOC101245444 LOC101245553 LOC101247582 LOC101247807 LOC101248614 LOC101249710 LOC101249935 LOC101250231 LOC101251901 LOC101252470 LOC101252525 LOC101252846 LOC101252928
LOC101252968 LOC101253875 LOC101254327 LOC101254378 LOC101254405 LOC101254443 LOC101254608 LOC101255335 LOC101258391 LOC101258692 LOC101259288 LOC101259975 LOC101261196 LOC101261313 LOC101261722 LOC101262668 LOC101263431 LOC101263871 LOC101263926 LOC101264119 LOC101264863 LOC101265352 LOC101265687 LOC101265804 LOC101266674
LOC101267118 LOC101268445 LOC543605 LOC543993 LOC544237 LOC778303 MST1 PDH Solyc01g068160 Solyc01g080930 Solyc01g102660 Solyc02g078990 Solyc02g091970 Solyc03g044120 Solyc03g045020 Solyc03g121720 Solyc04g014730 Solyc04g077240 Solyc05g007060 Solyc05g007590 Solyc06g009850 Solyc09g064430 Solyc10g083540 Solyc12g011430 Solyc12g096240
SSADH SSR1 TD2 ureD ureF

Racemization (3):
- LOC101252608 (serine racemase)
- Solyc09g064940
- Solyc08g008000

MapMan bin: Amino acid metabolism
Identifier: 4
Child terms with annotated genes: Amino acid metabolism > glutamate group amino acid biosynthesis (42); Amino acid metabolism > aspartate group amino acid biosynthesis (56); Amino acid metabolism > pyruvate group amino acid biosynthesis (25); Amino acid metabolism > serine group amino acid biosynthesis (14); Amino acid metabolism > shikimate group amino acid biosynthesis (35); Amino acid metabolism > amino acid degradation (80); Amino acid metabolism > amino acid racemization (3)
